Monobactam biosynthesis - Coccomyxa subellipsoidea
KEGG pathway csl00261
Organism: Coccomyxa subellipsoidea (Eukaryotes > Plants > Green algae > Trebouxiophyceae)
The steps and any description are KEGG's general ones. This genome's genes are matched to them by orthology.
Class: Metabolism > Biosynthesis of other secondary metabolites

## Reactions
- L-Aspartate => 4-Phospho-L-aspartate. ATP + L-Aspartate <=> ADP + 4-Phospho-L-aspartate (R00480, EC 2.7.2.4). Catalysed by aspartate kinase: COCSUDRAFT_61091; bifunctional aspartokinase / homoserine dehydrogenase 1: COCSUDRAFT_44479.
- Sulfate => Adenylyl sulfate. ATP + Sulfate <=> Diphosphate + Adenylyl sulfate (R00529, EC 2.7.7.4). Catalysed by sulfate adenylyltransferase: COCSUDRAFT_66886.
- Pyruvate + L-Aspartate 4-semialdehyde => (2S,4S)-4-Hydroxy-2,3,4,5-tetrahydrodipicolinate. L-Aspartate 4-semialdehyde + Pyruvate <=> (2S,4S)-4-Hydroxy-2,3,4,5-tetrahydrodipicolinate + H2O (R10147, EC 4.3.3.7). Catalysed by 4-hydroxy-tetrahydrodipicolinate synthase: COCSUDRAFT_27640.
- (2S,4S)-4-Hydroxy-2,3,4,5-tetrahydrodipicolinate => 2,3,4,5-Tetrahydrodipicolinate. 2,3,4,5-Tetrahydrodipicolinate + NAD+ + H2O <=> (2S,4S)-4-Hydroxy-2,3,4,5-tetrahydrodipicolinate + NADH + H+ (R04198, EC 1.17.1.8). Catalysed by 4-hydroxy-tetrahydrodipicolinate reductase: COCSUDRAFT_11516.
- (2S,4S)-4-Hydroxy-2,3,4,5-tetrahydrodipicolinate => 2,3,4,5-Tetrahydrodipicolinate. 2,3,4,5-Tetrahydrodipicolinate + NADP+ + H2O <=> (2S,4S)-4-Hydroxy-2,3,4,5-tetrahydrodipicolinate + NADPH + H+ (R04199, EC 1.17.1.8). Catalysed by 4-hydroxy-tetrahydrodipicolinate reductase: COCSUDRAFT_11516.

## Other genes on the map
- COCSUDRAFT_29060: aspartate semialdehyde dehydrogenase [K00133; EC 1.2.1.11]
